# Motor proteins - Aspergillus puulaauensis
KEGG pathway apuu04814
Organism: Aspergillus puulaauensis (Eukaryotes > Fungi > Ascomycetes > Eurotiomycetes)
Projected from a reference pathway through KEGG orthologs, so not all of it need apply to this organism.
Class: Cellular Processes > Cell motility

Genes:
* APUU_51288A: uncharacterized protein [K04648]
* TUB2 (APUU_50560S): tubulin beta [K07375]
* APUU_10741A: actin [K10355]
* MYO1 (APUU_21643S): class II myosin [K10356]
* MYO2 (APUU_70444A): myosin type-2 heavy chain 1 [K10357]
* CAP1 (APUU_20921A): F-actin-capping protein subunit alpha [K10364]
* CAP2 (APUU_11825A): F-actin-capping protein subunit beta [K10365]
* TUB4 (APUU_11350A): tubulin gamma [K10389]
* KLP8 (APUU_80412A): kinesin family member 1 [K10392]
* KLP1 (APUU_10152A): kinesin heavy chain [K10396; EC 5.6.1.3]
* CIN8 (APUU_31433A): kinesin family member 11 [K10398]
* KLP5 (APUU_70712S): kinesin family member 18A [K10401]
* KAR3 (APUU_51307A): kinesin-like nuclear fusion protein [K10405; EC 5.6.1.4]
* APUU_70949A: uncharacterized protein [K10416]
* DYN2 (APUU_11641S): dynein light chain LC8-type [K10418]
* APUU_41236A: uncharacterized protein [K16536]
* RO4 (APUU_21105S): centractin [K16575]
* APUU_41064A: uncharacterized protein [K17945]
